Threonine and Lysine Metabolism in Bacteroides ihuae Marseille P2824
Subsystem of EMBL GEMs Bacteroides ihuae Marseille P2824, a genome-scale metabolic model of Bacteroides ihuae Marseille P2824. It holds 13 reactions and 11 genes.
The model file names no subsystems; reactions are grouped by the subsystem or pathway that their identifiers have in BiGG, VMH, KEGG or MetaCyc, so a group may be only a fragment of its pathway.

1. Aspartate kinase, EC 2.7.2.4
   L-Aspartate + ATP ⇌ 4-Phospho-L-aspartate + ADP  (cytosol)
   Genes: WP_071145242.1 or WP_071147265.1

2. Aspartate-semialdehyde dehydrogenase, EC 1.2.1.11
   L-Aspartate 4-semialdehyde + Nicotinamide adenine dinucleotide phosphate + Phosphate ⇌ 4-Phospho-L-aspartate + H+ + Nicotinamide adenine dinucleotide phosphate - reduced  (cytosol)
   Genes: WP_071147887.1

3. L-allo-threonine dehydrogenase, EC 1.1.1.381
   L-Allo-threonine + Nicotinamide adenine dinucleotide phosphate ⇌ L-2-Amino-3-oxobutanoate + H+ + Nicotinamide adenine dinucleotide phosphate - reduced  (cytosol)
   Genes: WP_071145811.1

4. Homoserine dehydrogenase (NADPH), EC 1.1.1.3
   L-Homoserine + Nicotinamide adenine dinucleotide phosphate ⇌ L-Aspartate 4-semialdehyde + H+ + Nicotinamide adenine dinucleotide phosphate - reduced  (cytosol)
   Genes: WP_071147265.1

5. Dihydrodipicolinate synthase
   L-Aspartate 4-semialdehyde + Pyruvate → 2,3-Dihydrodipicolinate + H+ + 2 H2O  (cytosol)
   Genes: WP_071146589.1

6. Dihydrodipicolinate reductase (NADPH), EC 1.3.1.26
   2,3-Dihydrodipicolinate + H+ + Nicotinamide adenine dinucleotide phosphate - reduced → Nicotinamide adenine dinucleotide phosphate + 2,3,4,5-Tetrahydrodipicolinate  (cytosol)
   Genes: WP_071147501.1

7. Tetrahydrodipicolinate succinylase, EC 2.3.1.117
   H2O + Succinyl-CoA + 2,3,4,5-Tetrahydrodipicolinate → Coenzyme A + N-Succinyl-2-L-amino-6-oxoheptanedioate  (cytosol)

8. Succinyldiaminopimelate transaminase, EC 2.6.1.17
   2-Oxoglutarate + N-Succinyl-LL-2,6-diaminoheptanedioate ⇌ L-Glutamate + N-Succinyl-2-L-amino-6-oxoheptanedioate  (cytosol)
   Genes: WP_071147231.1

9. Homoserine kinase, EC 2.7.1.39
   ATP + L-Homoserine → ADP + H+ + O-Phospho-L-homoserine  (cytosol)

10. Threonine synthase, EC 4.2.3.1
   H2O + O-Phospho-L-homoserine → Phosphate + L-Threonine  (cytosol)
   Genes: WP_071147876.1

11. Succinyl-diaminopimelate desuccinylase, EC 3.5.1.18
   H2O + N-Succinyl-LL-2,6-diaminoheptanedioate → LL-2,6-Diaminoheptanedioate + Succinate  (cytosol)
   Genes: WP_071147414.1

12. Diaminopimelate epimerase, EC 5.1.1.7
   LL-2,6-Diaminoheptanedioate ⇌ Meso-2,6-Diaminoheptanedioate  (cytosol)
   Genes: WP_071146859.1

13. Diaminopimelate decarboxylase, EC 4.1.1.20
   Meso-2,6-Diaminoheptanedioate + H+ → CO2 + L-Lysine  (cytosol)
   Genes: WP_071145241.1

Genes: WP_071147887.1, WP_071145242.1, WP_071147265.1, WP_071145811.1, WP_071145241.1, WP_071146859.1, WP_071147501.1, WP_071146589.1, WP_071147414.1, WP_071147231.1, WP_071147876.1